# DNA damage response > mismatch repair (MMR) > MSH2-x mismatch repair heterodimer components > component MSH2

Organism: Spirodela polyrhiza
Source: MapMan bin assignment (MapMan store resource 545)

Genes assigned to this bin (1):
- spipo19g0029400

Identifier: 14.7.1.1
Parent bin: DNA damage response > mismatch repair (MMR) > MSH2-x mismatch repair heterodimer components
